# Cobalamin transport and metabolism - Weeksella virosa
KEGG pathway wvi04980
Organism: Weeksella virosa (Prokaryotes > Bacteria > Bacteroidota > Weeksella)
Projected from a reference pathway through KEGG orthologs, so not all of it need apply to this organism.
Class: Organismal Systems > Digestive system

[Interactions and regulation (reference wiring, genes placed by orthology)]
- Weevi_1827 [MMAB] activates Cob(II)alamin by binding.
- Cobamide coenzyme activates Weevi_1811 [MUT]/Weevi_1269 [MUT].
- Cobamide coenzyme binds Weevi_0856 [MMAA].
- Weevi_0856 [MMAA] binds Weevi_1811 [MUT]/Weevi_1269 [MUT].

[Genes]
- Weevi_1827: ATP/cobalamin adenosyltransferase [K00798; EC 2.5.1.17]
- Weevi_0856: LAO/AO transport system ATPase [K07588; EC 3.6.5.-]
- Weevi_1811: Methylmalonyl-CoA mutase [K01847; EC 5.4.99.2]
- Weevi_1269: methylmalonyl-CoA mutase, large subunit [K01847; EC 5.4.99.2]
